L-valine biosynthesis in Aequorivita aquimaris

Class: Amino-acid biosynthesis. Proteins placed by automatic annotation (unreviewed entries).

Sub-pathway: L-valine from pyruvate
Step 4 of 4: branched-chain-amino-acid transaminase (EC 2.6.1.42). Genes: LS48_09200 (A0A137RGW0)
  L-isoleucine + 2-oxoglutarate = (S)-3-methyl-2-oxopentanoate + L-glutamate [RHEA:24801]
  L-valine + 2-oxoglutarate = 3-methyl-2-oxobutanoate + L-glutamate [RHEA:24813]
  L-leucine + 2-oxoglutarate = 4-methyl-2-oxopentanoate + L-glutamate [RHEA:18321]
